AMP biosynthesis via de novo pathway in Quisquiliibacterium transsilvanicum

Class: Purine metabolism. Proteins placed by automatic annotation (unreviewed entries).

Sub-pathway: AMP from IMP
Step 1 of 2: adenylosuccinate synthase (EC 6.3.4.4). Genes: purA (HNQ70_000156, A0A7W8HE42)
  IMP + L-aspartate + GTP = N(6)-(1,2-dicarboxyethyl)-AMP + GDP + phosphate + 2 H(+) [RHEA:15753]
Step 2 of 2: adenylosuccinate lyase (EC 4.3.2.2). Genes: HNQ70_001500 (A0A7W8HGC8)
  (2S)-2-[5-amino-1-(5-phospho-beta-D-ribosyl)imidazole-4-carboxamido]succinate = 5-amino-1-(5-phospho-beta-D-ribosyl)imidazole-4-carboxamide + fumarate [RHEA:23920]
  N(6)-(1,2-dicarboxyethyl)-AMP = fumarate + AMP [RHEA:16853]
